Pantothenate and coenzyme A biosynthesis III

Organism: Nelumbo nucifera
Source: Plant Reactome R-NNU-1119394

Inferred computationally, by protein orthology, from the curated rice pathway; names of forms and residue numbers follow that pathway's proteins.

Parent pathway: Cofactor biosyntheses

Steps, following the curated links (steps without a link are placed after those that make their inputs):

1. pantoyl lactone+beta-alanine->pantothenate
Inputs: pantoyl lactone + b-Ala
Outputs: PanK
Location: cytosol
Catalyst: Homologues of pantoate--beta-alanine ligase (LOC_OS03G63490.1), pantoate-beta-alanine ligase activity (EC 6.3.2.1)
Where:
  pantoyl lactone = (R)-pantolactone
  b-Ala = beta-alanine zwitterion
  PanK = (R)-pantothenate
  Homologues of pantoate--beta-alanine ligase (LOC_OS03G63490.1) = any of NNU_16756-RA, NNU_04086-RA
Leads to: step 2

2. Pantothenate kinase
Inputs: PanK + ATP
Outputs: ADP + PPanK
Location: cytosol
Catalyst: Pantothenate kinase.
Where:
  PPanK = (R)-4'-phosphonatopantothenate(3-)
  Pantothenate kinase. = any of NNU_09485-RA, NNU_23835-RA, Homologues of pantothenate kinase (LOC_OS09G32820.1)
  Homologues of pantothenate kinase (LOC_OS09G32820.1) = any of NNU_20578-RA, NNU_02238-RA, NNU_02110-RA
Follows, from another pathway: Pantoate--beta-alanine ligase (in Pantothenate biosynthesis I)

3. Pantetheine-phosphate adenylyltransferase
Inputs: ATP + PPANT
Outputs: DP-CoA + PPi
Location: cytosol
Catalyst: Homologues of Pantetheine-phosphate adenylyltransferase (LOC_OS03G42730.1)
Where:
  PPANT = D-pantetheine 4'-phosphate(2-)
  DP-CoA = 3'-dephospho-CoA(2-)
  Homologues of Pantetheine-phosphate adenylyltransferase (LOC_OS03G42730.1) = any of NNU_09983-RA, NNU_04359-RA, NNU_16383-RA

Members (10): NNU_02110-RA, NNU_02238-RA, NNU_04086-RA, NNU_04359-RA, NNU_09485-RA, NNU_09983-RA, NNU_16383-RA, NNU_16756-RA, NNU_20578-RA, NNU_23835-RA